Organism: Musa acuminata
Source: MapMan bin assignment (PLAZA 5.0)

Genes assigned to this bin (1):
- Ma01_g12880

MapMan bin: Vesicle trafficking > post-Golgi trafficking > vesicle tethering > RAB-GTPase guanyl-nucleotide exchange > RAB-H1 GTPase nucleotide exchange factor (LOT)
Identifier: 22.3.4.3.1
Parent bin: Vesicle trafficking > post-Golgi trafficking > vesicle tethering > RAB-GTPase guanyl-nucleotide exchange
